One subsystem of EMBL GEMs Marinobacter daqiaonensis CGMCC 1 9167, a genome-scale metabolic model of Marinobacter daqiaonensis CGMCC 1 9167: 12 reactions and 15 genes.
The model file names no subsystems; reactions are grouped by the subsystem or pathway that their identifiers have in BiGG, VMH, KEGG or MetaCyc, so a group may be only a fragment of its pathway.

1. Aspartate-semialdehyde dehydrogenase, EC 1.2.1.11
   L-Aspartate 4-semialdehyde + NADP+ + Phosphate <-> 4-Phospho-L-aspartate + H+ + NADPH  (cytosol)
   Genes: WP_092008746.1

2. Aspartate kinase, EC 2.7.2.4
   L-Aspartate + ATP <-> 4-Phospho-L-aspartate + ADP  (cytosol)
   Genes: WP_092008343.1 or WP_092012568.1

3. L-allo-threonine dehydrogenase, EC 1.1.1.381
   L-Allo-threonine + NADP+ <-> L-2-Amino-3-oxobutanoate + H+ + NADPH  (cytosol)
   Genes: WP_092011214.1 or WP_092012529.1

4. Dihydrodipicolinate synthase
   L-Aspartate 4-semialdehyde + Pyruvate -> 2,3-Dihydrodipicolinate + H+ + 2 H2O  (cytosol)
   Genes: WP_092008903.1

5. Dihydrodipicolinate reductase (NADPH), EC 1.3.1.26
   2,3-Dihydrodipicolinate + H+ + NADPH -> NADP+ + 2,3,4,5-Tetrahydrodipicolinate  (cytosol)
   Genes: WP_092010642.1

6. Tetrahydrodipicolinate succinylase, EC 2.3.1.117
   H2O + Succinyl-CoA + 2,3,4,5-Tetrahydrodipicolinate -> CoA + N-Succinyl-2-L-amino-6-oxoheptanedioate  (cytosol)
   Genes: WP_092009424.1

7. Succinyldiaminopimelate transaminase, EC 2.6.1.17
   2-Oxoglutarate + N-Succinyl-LL-2,6-diaminoheptanedioate <-> L-Glutamate + N-Succinyl-2-L-amino-6-oxoheptanedioate  (cytosol)
   Genes: WP_092009420.1 or WP_092010429.1

8. Homoserine kinase, EC 2.7.1.39
   ATP + L-Homoserine -> ADP + H+ + O-Phospho-L-homoserine  (cytosol)
   Genes: WP_092015601.1

9. Threonine synthase, EC 4.2.3.1
   H2O + O-Phospho-L-homoserine -> Phosphate + L-Threonine  (cytosol)
   Genes: WP_092014176.1

10. Succinyl-diaminopimelate desuccinylase, EC 3.5.1.18
   H2O + N-Succinyl-LL-2,6-diaminoheptanedioate -> LL-2,6-Diaminoheptanedioate + Succinate  (cytosol)
   Genes: WP_092009426.1

11. Diaminopimelate epimerase, EC 5.1.1.7
   LL-2,6-Diaminoheptanedioate <-> Meso-2,6-Diaminoheptanedioate  (cytosol)
   Genes: WP_092016067.1

12. Diaminopimelate decarboxylase, EC 4.1.1.20
   Meso-2,6-Diaminoheptanedioate + H+ -> CO2 + L-Lysine  (cytosol)
   Genes: WP_092015751.1

Subsystem: Threonine and Lysine Metabolism